CTP biosynthesis via de novo pathway in Alkalihalobacillus trypoxylicola

Class: Pyrimidine metabolism. Proteins placed by automatic annotation (unreviewed entries).

Sub-pathway: UDP from UMP (UMPK route)
Step 1 of 1: UMP kinase (EC 2.7.4.22). Genes: pyrH (AZF04_01460, A0A162FD13)
  UMP + ATP = UDP + ADP [RHEA:24400]

Sub-pathway: CTP from UDP
Step 2 of 2: CTP synthase (glutamine hydrolyzing) (EC 6.3.4.2). Genes: pyrG (AZF04_06985, A0A162DDA5)
  UTP + L-glutamine + ATP + H2O = CTP + L-glutamate + ADP + phosphate + 2 H(+) [RHEA:26426]
  L-glutamine + H2O = L-glutamate + NH4(+) [RHEA:15889]
  UTP + NH4(+) + ATP = CTP + ADP + phosphate + 2 H(+) [RHEA:16597]
